One subsystem of EMBL GEMs Streptomyces aidingensis CGMCC 4 5739, a genome-scale metabolic model of Streptomyces aidingensis CGMCC 4 5739: 8 reactions and 9 genes.
The model file names no subsystems; reactions are grouped by the subsystem or pathway that their identifiers have in BiGG, VMH, KEGG or MetaCyc, so a group may be only a fragment of its pathway.

1. Alpha amylase, EC 3.2.1.1
   Starch -> Dextrin  (extracellular space)
   Genes: WP_093838712.1

2. Aldehyde dehydrogenase  propanal  NAD
   H2O + NAD+ + Propanal -> 2 H+ + NADH + Propionate (n-C3:0)  (cytosol)
   Genes: WP_093836763.1 or WP_093840344.1

3. Arabinose reductase, EC 1.1.1.2, 1.1.1.21
   L-Arabinose + H+ + NADPH <-> NADP+ + L Arabinitol  (cytosol)
   Genes: WP_093838093.1

4. FORAMD, EC 3.5.1.49
   H2O + Formamide -> Formate + Ammonium  (cytosol)
   Genes: WP_093840557.1

5. Glyoxalate carboligase, EC 4.1.1.47
   2 Glyoxylate + H+ -> CO2 + 2 Hydroxy 3 oxopropanoate  (cytosol)
   Genes: WP_093837020.1

6. 2 hydroxy 3 oxopropionate reductase  NAD, EC 1.1.1, 1.1.1.60
   (R)-Glycerate + NAD+ <-> H+ + NADH + 2 Hydroxy 3 oxopropanoate  (cytosol)

7. Alpha N arabinofuranosidase
   3 H2O + Alpha L Arabinan -> 3 L-Arabinose  (extracellular space)
   Genes: WP_093837219.1

8. Salicin 6 phosphate glucohydrolase, EC 3.2.1.86
   H2O + Salicin 6-phosphate -> D-Glucose 6-phosphate + 2 Hydroxymethyl phenol  (cytosol)
   Genes: WP_093837153.1 or WP_093840567.1

Genes: WP_093838712.1, WP_093836763.1, WP_093840344.1, WP_093838093.1, WP_093840557.1, WP_093837020.1, WP_093837219.1, WP_093837153.1, WP_093840567.1

Subsystem: Carbohydrates and related molecules